Organism: Helianthus annuus
Source: MapMan bin assignment (PLAZA 5.0)

Genes assigned to this bin (1):
- HanXRQChr16g0520501

MapMan bin: Coenzyme metabolism > tetrapyrrol biosynthesis > siroheme biosynthesis > uroporphyrinogen III methyltransferase
Identifier: 7.12.3.1
Parent bin: Coenzyme metabolism > tetrapyrrol biosynthesis > siroheme biosynthesis
